# Protein modification > phosphorylation > protein serine/threonine phosphatase superfamily > PPP Fe-Zn-dependent phosphatase families > PPKL-class phosphatase (BSU/BSL)

Organism: Quercus lobata
Source: MapMan bin assignment (PLAZA 5.0)

Genes assigned to this bin (2):
- BSL1 (BRI1 suppressor 1 (BSU1)-like 1)
- QL93p2003_0005

Identifier: 18.4.25.1.7
Parent bin: Protein modification > phosphorylation > protein serine/threonine phosphatase superfamily > PPP Fe-Zn-dependent phosphatase families
